Pathway: Galactose metabolism - Sinorhizobium medicae
KEGG pathway smd00052
Organism: Sinorhizobium medicae (Prokaryotes > Bacteria > Alphaproteobacteria > Sinorhizobium)
Genes are placed on KEGG's reference pathway by orthology. The organism may not use every step.
Class: Metabolism > Carbohydrate metabolism

Galactonate degradation, De Ley-Doudoroff pathway, galactonate => glycerate-3P (module M00552, complete in this genome):
(1) D-Galactonate => 2-Dehydro-3-deoxy-D-galactonate. D-Galactonate <=> 2-Dehydro-3-deoxy-D-galactonate + H2O (R03033, EC 4.2.1.6). Catalysed by galactonate dehydratase: Smed_3598.
(2) 2-Dehydro-3-deoxy-D-galactonate => 2-Dehydro-3-deoxy-6-phospho-D-galactonate. ATP + 2-Dehydro-3-deoxy-D-galactonate <=> ADP + 2-Dehydro-3-deoxy-6-phospho-D-galactonate (R03387, EC 2.7.1.58). Catalysed by 2-dehydro-3-deoxygalactonokinase: Smed_0437.
(3) 2-Dehydro-3-deoxy-6-phospho-D-galactonate => D-Glyceraldehyde 3-phosphate. 2-Dehydro-3-deoxy-6-phospho-D-galactonate <=> Pyruvate + D-Glyceraldehyde 3-phosphate (R01064, EC 4.1.2.21). Catalysed by 2-dehydro-3-deoxyphosphogalactonate aldolase: Smed_0436.
(4) D-Glyceraldehyde 3-phosphate => 3-Phospho-D-glyceroyl phosphate. D-Glyceraldehyde 3-phosphate + Orthophosphate + NAD+ <=> 3-Phospho-D-glyceroyl phosphate + NADH + H+ (R01061, EC 1.2.1.12). Catalysed by glyceraldehyde 3-phosphate dehydrogenase (phosphorylating): Smed_2651.
(5) 3-Phospho-D-glyceroyl phosphate => 3-Phospho-D-glycerate. ATP + 3-Phospho-D-glycerate <=> ADP + 3-Phospho-D-glyceroyl phosphate (R01512, EC 2.7.2.3). Catalysed by phosphoglycerate kinase: Smed_2653.

UDP-Galf biosynthesis, UDP-Glc => UDP-Galf (module M01004, complete in this genome):
(1) UDP-glucose <=> UDP-alpha-D-galactose (R00291, EC 5.1.3.2). Catalysed by UDP-glucose 4-epimerase: Smed_0168, Smed_4998, Smed_4942.
(2) UDP-alpha-D-galactose <=> UDP-alpha-D-galactofuranose (R00505, EC 5.4.99.9). Catalysed by UDP-galactopyranose mutase: Smed_5685.

Further reactions:
  D-Galactose <=> alpha-D-Galactose (R10619, EC 5.1.3.3). Catalysed by aldose 1-epimerase: Smed_3031, Smed_5831.
  Galactitol => D-Tagatose. Galactitol + NAD+ <=> D-Tagatose + NADH + H+ (R02928, EC 1.1.1.16). Catalysed by galactitol 2-dehydrogenase / sorbitol dehydrogenase: Smed_2354.
  D-Tagatose <=> D-Tagatose 6-phosphate. ATP + D-Tagatose <=> ADP + D-Tagatose 6-phosphate (R02927, EC 2.7.1.101). Catalysed by tagatose kinase: Smed_4766.
  D-Tagatose 6-phosphate <=> D-Fructose 6-phosphate (R11623, EC 5.1.3.40). Catalysed by D-tagatose 6-phosphate 4-epimerase: Smed_4765.
  D-Galactose => D-Galactono-1,4-lactone. D-Galactose + NAD+ <=> D-Galactono-1,4-lactone + NADH + H+ (R01094, EC 1.1.1.48). Catalysed by D-galactose 1-dehydrogenase: Smed_0768; galactose dehydrogenase: Smed_0438.
  D-Galactose => D-Galactono-1,4-lactone. D-Galactose + NADP+ <=> D-Galactono-1,4-lactone + NADPH + H+ (R01097, EC 1.1.1.120, 1.1.1.48). Catalysed by D-galactose 1-dehydrogenase: Smed_0768; galactose dehydrogenase: Smed_0438.
  Lactose => alpha-D-Glucose + D-Galactose. Lactose + H2O <=> alpha-D-Glucose + D-Galactose (R01678, EC 3.2.1.23). Catalysed by beta-galactosidase: Smed_4133.
  alpha-D-Glucose <=> alpha-D-Glucose 6-phosphate. ATP + alpha-D-Glucose <=> ADP + alpha-D-Glucose 6-phosphate (R01786, EC 2.7.1.2). Catalysed by glucokinase: Smed_3369.
  Galactan => D-Galactose. Galactan + H2O <=> D-Galactose + Galactan (R01105, EC 3.2.1.23). Catalysed by beta-galactosidase: Smed_4133.
  alpha-D-Galactosyl-(1->3)-1D-myo-inositol <=> D-Galactose + myo-Inositol. alpha-D-Galactosyl-(1->3)-1D-myo-inositol + H2O <=> myo-Inositol + D-Galactose (R01194, EC 3.2.1.22). Catalysed by alpha-galactosidase: Smed_4139, Smed_4144.
  Raffinose => Sucrose. Raffinose + H2O <=> D-Galactose + Sucrose (R01103, EC 3.2.1.22). Catalysed by alpha-galactosidase: Smed_4139, Smed_4144.
  Sucrose => D-Glucose + D-Fructose. Sucrose + H2O <=> D-Fructose + D-Glucose (R00801, EC 3.2.1.20). Catalysed by alpha-glucosidase: Smed_2320, Smed_0295.
  Melibiose => D-Galactose + D-Glucose. Melibiose + H2O <=> D-Galactose + D-Glucose (R01101, EC 3.2.1.22). Catalysed by alpha-galactosidase: Smed_4139, Smed_4144.
  Stachyose => D-Galactose + Raffinose. Stachyose + H2O <=> Raffinose + D-Galactose (R03634, EC 3.2.1.22). Catalysed by alpha-galactosidase: Smed_4139, Smed_4144.
  D-Gal alpha 1->6D-Gal alpha 1->6D-Glucose => Melibiose + D-Galactose. D-Gal alpha 1->6D-Gal alpha 1->6D-Glucose + H2O <=> D-Galactose + Melibiose (R05549, EC 3.2.1.22). Catalysed by alpha-galactosidase: Smed_4139, Smed_4144.
  D-Glucose 1-phosphate <=> UDP-glucose. UTP + D-Glucose 1-phosphate <=> Diphosphate + UDP-glucose (R00289, EC 2.7.7.9). Catalysed by UTP--glucose-1-phosphate uridylyltransferase: Smed_4960, Smed_2707.
  D-Glucose 1-phosphate <=> alpha-D-Glucose 6-phosphate (R00959, EC 5.4.2.2). Catalysed by phosphoglucomutase: Smed_2743.
  3-beta-D-Galactosyl-sn-glycerol <=> Glycerol + D-Galactose. 3-beta-D-Galactosyl-sn-glycerol + H2O <=> D-Galactose + Glycerol (R01104, EC 3.2.1.22). Catalysed by alpha-galactosidase: Smed_4139, Smed_4144.
  Epimelibiose <=> D-Mannose + D-Galactose. Epimelibiose + H2O <=> D-Mannose + D-Galactose (R01329, EC 3.2.1.22). Catalysed by alpha-galactosidase: Smed_4139, Smed_4144.
  Melibiitol <=> D-Sorbitol + D-Galactose. Melibiitol + H2O <=> D-Sorbitol + D-Galactose (R02926, EC 3.2.1.22). Catalysed by alpha-galactosidase: Smed_4139, Smed_4144.

Compounds on the reference map, across all species:
UDP-glucose; D-Glucose; UDP-alpha-D-galactose; D-Fructose 6-phosphate; Sucrose; D-Fructose; D-Glucose 1-phosphate; Glycerone phosphate; Glycerol; D-Glyceraldehyde 3-phosphate; D-Galactose; myo-Inositol; D-Mannose; Lactose; alpha-D-Glucose; alpha-D-Galactose 1-phosphate; Raffinose; D-Glyceraldehyde; alpha-D-Glucose 6-phosphate; D-Sorbitol; D-Tagatose; D-Galactonate; alpha-D-Galactose; D-Tagatose 6-phosphate; D-Galactose 6-phosphate; N-Acetyl-D-galactosamine; 2-Dehydro-3-deoxy-D-galactonate; alpha-D-Galactosyl-(1->3)-1D-myo-inositol; 2-Dehydro-3-deoxy-6-phospho-D-galactonate; Stachyose; Galactitol; D-Galactosamine; D-Galactono-1,5-lactone; D-Galactono-1,4-lactone; UDP-alpha-D-galactofuranose; D-Tagatose 1,6-bisphosphate; Lactose 6'-phosphate; Melibiitol; Epimelibiose; 3-beta-D-Galactosyl-sn-glycerol; Melibiose; D-Gal alpha 1->6D-Gal alpha 1->6D-Glucose; Galactan; Galactitol 1-phosphate; N-Acetyl-D-galactosamine 6-phosphate; D-Galactosamine 6-phosphate

Modules complete in this genome:
  Galactonate degradation, De Ley-Doudoroff pathway, galactonate => glycerate-3P (M00552)
  UDP-Galf biosynthesis, UDP-Glc => UDP-Galf (M01004)

Related pathways:
  Glycolysis / Gluconeogenesis; Pentose phosphate pathway; Pentose and glucuronate interconversions; Fructose and mannose metabolism; Amino sugar and nucleotide sugar metabolism
